Organism: Acinetobacter marinus. Proteins placed by automatic annotation (unreviewed entries).

Member: glycine hydroxymethyltransferase (EC 2.1.2.1). Genes: glyA (SAMN05421749_10119, A0A1G6GIW3)
  (6R)-5,10-methylene-5,6,7,8-tetrahydrofolate + glycine + H2O = (6S)-5,6,7,8-tetrahydrofolate + L-serine [RHEA:15481]
Member: methylenetetrahydrofolate reductase (NADH) (EC 1.5.1.54); methylenetetrahydrofolate reductase [NAD(P)H] (EC 1.5.1.20). Genes: SAMN05421749_103456 (A0A1G6JUK5)
  (6S)-5-methyl-5,6,7,8-tetrahydrofolate + NAD(+) = (6R)-5,10-methylene-5,6,7,8-tetrahydrofolate + NADH + H(+) [RHEA:19821]
Member: methenyltetrahydrofolate cyclohydrolase (EC 3.5.4.9); methylenetetrahydrofolate dehydrogenase (NADP(+)) (EC 1.5.1.5). Genes: folD (SAMN05421749_101508, A0A1G6GWQ6)
  (6R)-5,10-methenyltetrahydrofolate + H2O = (6R)-10-formyltetrahydrofolate + H(+) [RHEA:23700]
  (6R)-5,10-methylene-5,6,7,8-tetrahydrofolate + NADP(+) = (6R)-5,10-methenyltetrahydrofolate + NADPH [RHEA:22812]

Pathway: tetrahydrofolate interconversion (one-carbon metabolism) in Acinetobacter marinus.
